MapMan bin: RNA biosynthesis > transcriptional regulation > transcription factor (BZR)
Species: Solanum tuberosum
Database: MapMan bin assignment (PLAZA 5.0)
Identifier: 15.5.37
Parent bin: RNA biosynthesis > transcriptional regulation

Genes assigned to this bin (9):
LOC102582060, LOC102582327, LOC102585599, LOC102592614, LOC102593066, LOC102597810, PGSC0003DMG400024145, PGSC0003DMG400027849, PGSC0003DMG400041163
